Organism: Acanthosepion pharaonis. Proteins placed by automatic annotation (unreviewed entries).

Member: protein xylosyltransferase (EC 2.4.2.26). Genes: SPHA_40428 (A0A812CRK9), SPHA_40429 (A0A812CV24)
  L-seryl-[protein] + UDP-alpha-D-xylose = 3-O-(beta-D-xylosyl)-L-seryl-[protein] + UDP + H(+) [RHEA:50192]

Pathway: chondroitin sulfate biosynthesis (glycan metabolism) in Acanthosepion pharaonis.
